Lipopolysaccharide biosynthesis - Sulfurospirillum sp. 1612
KEGG pathway sulu00540
Organism: Sulfurospirillum sp. 1612 (Prokaryotes > Bacteria > Campylobacterota > Sulfurospirillum)
Derived from the reference map by orthology, which does not show that the pathway is active here.
Only part of this genome's gene assignments is listed here.
Class: Metabolism > Glycan biosynthesis and metabolism

KDO2-lipid A biosynthesis, Raetz pathway, LpxL-LpxM type (module M00060, partly present)
1) UDP-N-acetyl-alpha-D-glucosamine => UDP-3-O-(3-hydroxytetradecanoyl)-N-acetylglucosamine. (3R)-3-Hydroxytetradecanoyl-[acyl-carrier protein] + UDP-N-acetyl-alpha-D-glucosamine <=> Acyl-carrier protein + UDP-3-O-(3-hydroxytetradecanoyl)-N-acetylglucosamine (R04567, EC 2.3.1.129). Catalysed by UDP-N-acetylglucosamine acyltransferase: lpxA (SFB89_01525).
2) UDP-3-O-(3-hydroxytetradecanoyl)-N-acetylglucosamine => UDP-3-O-(3-hydroxytetradecanoyl)-D-glucosamine. UDP-3-O-(3-hydroxytetradecanoyl)-N-acetylglucosamine + H2O <=> UDP-3-O-(3-hydroxytetradecanoyl)-D-glucosamine + Acetate (R04587, EC 3.5.1.108). Catalysed by UDP-3-O-[3-hydroxymyristoyl] N-acetylglucosamine deacetylase: lpxC (SFB89_02210).
3) UDP-3-O-(3-hydroxytetradecanoyl)-D-glucosamine => UDP-2,3-bis(3-hydroxytetradecanoyl)glucosamine. UDP-3-O-(3-hydroxytetradecanoyl)-D-glucosamine + (3R)-3-Hydroxytetradecanoyl-[acyl-carrier protein] <=> UDP-2,3-bis(3-hydroxytetradecanoyl)glucosamine + Acyl-carrier protein (R04550, EC 2.3.1.191). Catalysed by UDP-3-O-[3-hydroxymyristoyl] glucosamine N-acyltransferase: lpxD (SFB89_05935).
4) UDP-2,3-bis(3-hydroxytetradecanoyl)glucosamine => Lipid X. UDP-2,3-bis(3-hydroxytetradecanoyl)glucosamine + H2O <=> UMP + Lipid X (R04549, EC 3.6.1.54). Catalysed by UDP-2,3-diacylglucosamine hydrolase: SFB89_01855.
5) UDP-2,3-bis(3-hydroxytetradecanoyl)glucosamine + Lipid X => Lipid A disaccharide. UDP-2,3-bis(3-hydroxytetradecanoyl)glucosamine + Lipid X <=> UDP + Lipid A disaccharide (R04606, EC 2.4.1.182). Catalysed by lipid-A-disaccharide synthase: lpxB (SFB89_01840).
6) Lipid A disaccharide => 2,3,2'3'-Tetrakis(3-hydroxytetradecanoyl)-D-glucosaminyl-1,6-beta-D-glucosamine 1,4'-bisphosphate. Reaction R04657.
7) 2,3,2'3'-Tetrakis(3-hydroxytetradecanoyl)-D-glucosaminyl-1,6-beta-D-glucosamine 1,4'-bisphosphate => 3-Deoxy-D-manno-octulosonyl-lipid IV(A). 2,3,2'3'-Tetrakis(3-hydroxytetradecanoyl)-D-glucosaminyl-1,6-beta-D-glucosamine 1,4'-bisphosphate + CMP-3-deoxy-D-manno-octulosonate <=> 3-Deoxy-D-manno-octulosonyl-lipid IV(A) + CMP (R04658, EC 2.4.99.12). Catalysed by 3-deoxy-D-manno-octulosonic-acid transferase: waaA (SFB89_08670).
8) 3-Deoxy-D-manno-octulosonyl-lipid IV(A) => KDO2-lipid IVA. 3-Deoxy-D-manno-octulosonyl-lipid IV(A) + CMP-3-deoxy-D-manno-octulosonate <=> KDO2-lipid IVA + CMP (R05074, EC 2.4.99.13). Catalysed by 3-deoxy-D-manno-octulosonic-acid transferase: waaA.
9) KDO2-lipid IVA => Lauroyl-KDO2-lipid IV(A). Dodecanoyl-[acyl-carrier protein] + KDO2-lipid IVA <=> Lauroyl-KDO2-lipid IV(A) + Acyl-carrier protein (R05146, EC 2.3.1.241). Catalysed by Kdo2-lipid IVA lauroyltransferase/acyltransferase: SFB89_03900.
10) Lauroyl-KDO2-lipid IV(A) => KDO2-lipid A. Reaction R05075.

Further reactions
  Octadecanoyl-[acyl-carrier protein] + H. pylori KDO2-lipid IVA <=> Stearoyl-KDO2-lipid IVA + Acyl-carrier protein (R12193, EC 2.3.1.-). Catalysed by Kdo2-lipid IVA lauroyltransferase/acyltransferase: SFB89_03900.
  3-Deoxy-D-manno-octulosonyl-lipid IV(A) + CMP-3-deoxy-D-manno-octulosonate <=> Di[3-deoxy-D-manno-octulosonyl]-lipid IV(A) + CMP (R06285, EC 2.4.99.13). Catalysed by 3-deoxy-D-manno-octulosonic-acid transferase: waaA.

Other genes on the map
  SFB89_09015: glycosyltransferase family 9 protein [K02843; EC 2.4.99.24]
  rfaQ (SFB89_03890): lipopolysaccharide heptosyltransferase III [K02849; EC 2.4.99.25]
